MapMan bin: Protein biosynthesis > translation initiation > Pre-Initiation Complex (PIC) module > eIF1 PIC assembly factor activity
Species: Eucalyptus grandis
Database: MapMan bin assignment (PLAZA 5.0)
Identifier: 17.4.1.1
Parent bin: Protein biosynthesis > translation initiation > Pre-Initiation Complex (PIC) module
Child terms with annotated genes: Protein biosynthesis > translation initiation > Pre-Initiation Complex (PIC) module > eIF1 PIC assembly factor activity > assembly factor (eIF1) (4); Protein biosynthesis > translation initiation > Pre-Initiation Complex (PIC) module > eIF1 PIC assembly factor activity > assembly factor (eIF1A) (3)

Protein biosynthesis > translation initiation > Pre-Initiation Complex (PIC) module > eIF1 PIC assembly factor activity > assembly factor (eIF1) (4):
LOC104450212, LOC104448234, Eucgr.F00808, LOC104424767

Protein biosynthesis > translation initiation > Pre-Initiation Complex (PIC) module > eIF1 PIC assembly factor activity > assembly factor (eIF1A) (3):
- LOC104434950 (eukaryotic translation initiation factor 1A)
- Eucgr.L01307
- LOC104438562 (eukaryotic translation initiation factor 1A)
